One subsystem of Minicystis-rosea (paromita98/RECONSTRUCTION-OF-GENOME-SCALE-METABOLIC-MODEL), a genome-scale metabolic model of Minicystis rosea: 7 reactions.

reaction | equation | compartment | EC | gene rule | PMID
Acetamide amidohydrolase | H2O + Acetamide → NH3 + Acetate | cytosol | 3.5.1.4 | - | -
2-phenylacetamide amidohydrolase | H+ + H2O + 2-Phenylacetamide → NH3 + PACT | cytosol | 3.5.1.4 | - | -
Indole-3-acetamide amidohydrolase | H2O + Indole-3-acetamide → NH3 + Indoleacetate | cytosol | 3.5.1.4 | - | -
4-Guanidinobutanamide amidohydrolase | H2O + 4-Guanidinobutanamide → NH3 + 4-Guanidinobutanoate | cytosol | 3.5.1.4 | - | -
AMID5 | H2O + Acrylamide → NH3 + Acrylate | cytosol | 3.5.1.4 | - | -
Acylamide aminohydrolase | H2O + Benzamide → NH3 + Benzoate | cytosol | 3.5.1.4 | - | -
Monocarboxylic acid amide amidohydrolase | H2O + Monocarboxylic acid amide → NH3 + Carboxylic acid | cytosol | 3.5.1.4 | - | -

Subsystem: indole-3-acetate biosynthesis IV (bacteria)